Pathway: Streptomycin biosynthesis - Clostridium baratii
KEGG pathway cbv00521
Organism: Clostridium baratii (Prokaryotes > Bacteria > Clostridia > Clostridium)
Genes are placed on KEGG's reference pathway by orthology. The organism may not use every step.
Class: Metabolism > Biosynthesis of other secondary metabolites

Streptomycin is an aminocyclitol-aminoglycoside antibiotic produced by Streptomyces griseus. Streptomycin consists of aminocyclitol (streptidine), 6-deoxyhexose (streptose), and N-methyl-L-glucosamine moieties, which are formed by independent biosynthetic pathways. All of the moieties are derived from D-glucose. The streptidine moiety is synthesized via myo-inositol, which is then oxidized at C-1 and transaminated to give scyllo-inosamine. After phosphorylation, the compound is transamidinated by arginine. The same procedure is repeated at the C-3 position. The streptose moiety is made from D-glucose via a dTDP-glucose pathway. The exact biosynthetic route for the N-methyl-L-glucosamine moiety is unknown, though the biosynthetic gene cluster have been proposed.

Reactions:
* D-Glucose 1-phosphate <=> D-Glucose 6-phosphate (R08639, EC 5.4.2.2). Catalysed by phosphoglucomutase: pgcA (U729_2882).
* D-Glucose => D-Glucose 6-phosphate. ATP + D-Glucose <=> ADP + D-Glucose 6-phosphate (R00299, EC 2.7.1.2). Catalysed by glucokinase: U729_705, U729_848.

Compounds on the reference map, across all species:
D-Glucose; D-Glucose 6-phosphate; D-Glucose 1-phosphate; myo-Inositol; Streptomycin; dTDP-4-dehydro-beta-L-rhamnose; 2,4,6/3,5-Pentahydroxycyclohexanone; dTDP-glucose; Streptidine 6-phosphate; Streptomycin 6-phosphate; 1-Amino-1-deoxy-scyllo-inositol; Dihydrostreptomycin 6-phosphate; 1-Amino-1-deoxy-scyllo-inositol 4-phosphate; 1-Guanidino-1-deoxy-scyllo-inositol 4-phosphate; 1D-1-Guanidino-3-amino-1,3-dideoxy-scyllo-inositol; dTDP-L-rhamnose; dTDP-L-dihydrostreptose; 1D-myo-Inositol 3-phosphate; 1-Guanidino-1-deoxy-scyllo-inositol; 1D-1-Guanidino-1-deoxy-3-dehydro-scyllo-inositol; O-(1->4)-alpha-L-Dihydrostreptosyl-streptidine 6-phosphate; NDP-N-methyl-L-glucosamine; N1-Amidinostreptamine 6-phosphate; dTDP-4-oxo-6-deoxy-D-glucose

Drugs:
* Streptomycin (INN)
